L-cysteine biosynthesis I

Organism: Zea mays B97
Source: MaizeGDB_E2P2_B97 E2P2 pathway table (computationally predicted pathway/genome database)

Identifier: CYSTSYN-PWY
Pathway class: L-cysteine Biosynthesis
Linked pathways: L-cysteine -> L-methionine biosynthesis I; L-serine -> L-serine biosynthesis I
Evidence in the reference record: experimental

Summary (from the reference record of this pathway):
Cysteine biosynthesis represents the final step of sulfate assimilatory reduction and the sole entry point of reduced sulfur into an organic form in plants. Serine provides the amino acid backbone for cysteine synthesis which proceeds via the acetyl-activated intermediate O-acetylserine. Cysteine is not only a protein constituent, but a substrate for methionine biosynthesis, and a precursor for the synthesis of essential molecules such as glutathione, thiamine, biotin and coenzyme A. Both enzymes and the whole pathway occur in plastids, cytosol, and mitochondria. There are possible cross-talk and compensation of cysteine biosynthesis among the three subcellular locations[PMID 17293560]. Regulation mechanisms (reviewed in[PMID 16386330]): SAT activity limits the rate of cysteine formation. The cytosolic SAT isoforms are feedback inhibited by cysteine. In addition, SAT activity is regulated via the cysteine synthase complex (CSC) which consists of a dimmer of homotrimer SAT and a homodimer OAS-TL. By forming the complex, SAT becomes active whereas OAS-TL becomes inactive. When sulfide is in limited supply and OAS accumulates, it triggers the dissociation of the CSC complex. Thus SAT becomes inactive and consequently the consumption of serine and acetyl-CoA stops. The Arabidopsis genome contains five SAT genes and nine OAS-TL genes. SAT1, 3 and 5 are the predominantly expressed isoforms. The high Km of SAT2 and 4 suggests these two isoforms not likely important for cysteine biosynthesis in vivo[PMID 15579666]. OAS-TL A1, B and C are the three most expressed OAS-TL genes and the activities of the three isoforms have been characterized[PMID 10940562].

Reactions in order:
1. L-serine + acetyl-CoA => O-acetyl-L-serine + coenzyme A (EC 2.3.1.30; SERINE-O-ACETTRAN-RXN)
   enzyme: serine O-acetyltransferase, encoded by Zm00018ab002890, Zm00018ab008420, Zm00018ab206950, Zm00018ab307020, Zm00018ab379420
2. O-acetyl-L-serine + hydrogen sulfide => L-cysteine + acetate + H+ (EC 2.5.1.47; ACSERLY-RXN)
   enzyme: cysteine synthase, encoded by Zm00018ab009080, Zm00018ab034330, Zm00018ab043380, Zm00018ab091130, Zm00018ab131240, Zm00018ab154730, Zm00018ab349980, Zm00018ab394690, Zm00018ab394800, Zm00018ab394810, Zm00018ab394840

Genes (16): Zm00018ab002890, Zm00018ab008420, Zm00018ab206950, Zm00018ab307020, Zm00018ab379420, Zm00018ab009080, Zm00018ab034330, Zm00018ab043380, Zm00018ab091130, Zm00018ab131240, Zm00018ab154730, Zm00018ab349980, Zm00018ab394690, Zm00018ab394800, Zm00018ab394810, Zm00018ab394840
